RNA biosynthesis > RNA polymerase II-dependent transcription > transcription initiation > TFIIh basal transcription factor complex > core module > component SSL1
Tarenaya hassleriana, MapMan bin assignment (PLAZA 5.0)

Identifier: 15.3.3.5.1.2
Parent bin: RNA biosynthesis > RNA polymerase II-dependent transcription > transcription initiation > TFIIh basal transcription factor complex > core module

Genes assigned to this bin (1):
- THA.LOC104801004
